Pathway: Selenocompound metabolism - Polaribacter batillariae
KEGG pathway pbat00450
Organism: Polaribacter batillariae (Prokaryotes > Bacteria > Bacteroidota > Polaribacter)
Derived from the reference map by orthology, which does not show that the pathway is active here.
Class: Metabolism > Metabolism of other amino acids

Reactions
- L-Selenocysteine => L-Alanine + Hydrogen selenide. L-Selenocysteine + Reduced acceptor <=> Hydrogen selenide + L-Alanine + Acceptor (R03599, EC 4.4.1.16). Catalysed by cysteine desulfurase / selenocysteine lyase: JL193_08955.
- Selenate => Adenylyl selenate. ATP + Selenate <=> Diphosphate + Adenylyl selenate (R04929, EC 2.7.7.4). Catalysed by sulfate adenylyltransferase subunit 1: JL193_12240; sulfate adenylyltransferase subunit 2: cysD (JL193_12235).
- L-Selenocystathionine => Selenohomocysteine. L-Selenocystathionine + H2O <=> Selenohomocysteine + Ammonia + Pyruvate (R04941, EC 4.4.1.13). Catalysed by cysteine-S-conjugate beta-lyase: JL193_02770, JL193_07010.
- Selenohomocysteine => L-Selenomethionine. Selenohomocysteine + 5-Methyltetrahydropteroyltri-L-glutamate <=> L-Selenomethionine + Tetrahydropteroyltri-L-glutamate (R09365, EC 2.1.1.13, 2.1.1.14). Catalysed by 5-methyltetrahydrofolate--homocysteine methyltransferase: metH (JL193_12290), JL193_12280; 5-methyltetrahydropteroyltriglutamate--homocysteine methyltransferase: metE (JL193_13260).
- L-Selenomethionine => Methaneselenol. L-Selenomethionine + H2O <=> Methaneselenol + Ammonia + 2-Oxobutanoate (R04770, EC 4.4.1.11). Catalysed by methionine-gamma-lyase: JL193_05385.
- L-Selenomethionine => Selenomethionyl-tRNA(Met). ATP + L-Selenomethionine + tRNA(Met) <=> AMP + Diphosphate + Selenomethionyl-tRNA(Met) (R04773, EC 6.1.1.10). Catalysed by methionyl-tRNA synthetase: metG (JL193_08320).
- Selenite => Hydrogen selenide. Hydrogen selenide + 3 NADP+ + 3 H2O <=> Selenite + 3 NADPH + 5 H+ (R03596, EC 1.8.1.9). Catalysed by thioredoxin reductase (NADPH): JL193_10760, JL193_12260, trxB (JL193_03495).
- Methylselenic acid => Methaneselenol. 2 NADPH + 2 H+ + Methylselenic acid <=> 2 NADP+ + 2 H2O + Methaneselenol (R09372, EC 1.8.1.9). Catalysed by thioredoxin reductase (NADPH): JL193_10760, JL193_12260, trxB.
